DTDP-L-rhamnose biosynthesis in Verticiella sediminum

Class: Carbohydrate biosynthesis. Proteins placed by automatic annotation (unreviewed entries).

Member: dTDP-4-dehydrorhamnose 3,5-epimerase (EC 5.1.3.13). Genes: rfbC (FOZ76_21805, A0A556AC38)
  dTDP-4-dehydro-6-deoxy-alpha-D-glucose = dTDP-4-dehydro-beta-L-rhamnose [RHEA:16969]
Member: dTDP-4-dehydrorhamnose reductase (EC 1.1.1.133). Genes: rfbD (FOZ76_21795, A0A556AC53), rfbD (FOZ76_02740, A0A556B0F5)
  dTDP-beta-L-rhamnose + NADP(+) = dTDP-4-dehydro-beta-L-rhamnose + NADPH + H(+) [RHEA:21796]
